MapMan bin: Protein homeostasis > ubiquitin-proteasome system > ubiquitin-fold protein conjugation > SUMO conjugation (sumoylation) > SUMO E3 ligase activities > E3 ligase (SIZ1)
Species: Oryza brachyantha
Database: MapMan bin assignment (PLAZA 5.0)
Identifier: 19.2.2.2.4.1
Parent bin: Protein homeostasis > ubiquitin-proteasome system > ubiquitin-fold protein conjugation > SUMO conjugation (sumoylation) > SUMO E3 ligase activities

Genes assigned to this bin (3):
- LOC102701264 (E3 SUMO-protein ligase SIZ1)
- OB11G10060
- OB12G10230
